(R)-pantothenate biosynthesis in Aureliella helgolandensis

Class: Cofactor biosynthesis. Proteins placed by automatic annotation (unreviewed entries).

Sub-pathway: (R)-pantoate from 3-methyl-2-oxobutanoate
Step 1 of 2: 3-methyl-2-oxobutanoate hydroxymethyltransferase (EC 2.1.2.11). Genes: panB_2 (Q31a_64060, A0A518GHF4)
  (6R)-5,10-methylene-5,6,7,8-tetrahydrofolate + 3-methyl-2-oxobutanoate + H2O = 2-dehydropantoate + (6S)-5,6,7,8-tetrahydrofolate [RHEA:11824]
Step 2 of 2: 2-dehydropantoate 2-reductase (EC 1.1.1.169). Genes: Q31a_14590 (A0A518G3J1)
  (R)-pantoate + NADP(+) = 2-dehydropantoate + NADPH + H(+) [RHEA:16233]

Sub-pathway: beta-alanine from L-aspartate
Step 1 of 1: aspartate 1-decarboxylase (EC 4.1.1.11). Genes: panD (Q31a_46250, A0A518GCF6)
  L-aspartate + H(+) = beta-alanine + CO2 [RHEA:19497]

Sub-pathway: (R)-pantothenate from (R)-pantoate and beta-alanine
Step 1 of 1: pantoate--beta-alanine ligase (AMP-forming) (EC 6.3.2.1). Genes: panC (Q31a_02970, A0A518G084)
  (R)-pantoate + beta-alanine + ATP = (R)-pantothenate + AMP + diphosphate + H(+) [RHEA:10912]
